A KEGG organism pathway
Organism: Misgurnus anguillicaudatus (oriental weatherfish) (Eukaryotes > Animals > Fishes > Cypriniformes)
Genes are placed on KEGG's reference pathway by orthology. The organism may not use every step.

[Interactions and regulation (reference wiring, genes placed by orthology)]
Key: -> activation, -| inhibition, => induced expression, =| repressed expression, --- binding, -+- dissociation, ..> indirect effect, -/- lost interaction, ... state change.
vamp1b group (vamp1b, vamp2, vamp1a, vamp3) -> stx1a group (stx1a, stx2b, stx3b, stx2a, stx3a, stx1b, stx4)
vamp4 -> stx1a group
vamp4 -> the complex of stx16 + stx6 + vti1a
ykt6 -> the complex of vti1a + stx7l
bet1l/bet1 -> the complex of sec22bb/129442713 [SEC22]/141350079 [SEC22] + gosr2 + stx5a/stx5al
sec22bb/129442713 [SEC22]/141350079 [SEC22] -> the complex of bnip1b/bnip1a/129422857 [SEC20] + use1 + stx18

[Genes]
stx1a (129437636): syntaxin 1A [K04560]
stx2b (129414770): syntaxin 1B/2/3 [K08486]
stx3b (129422386): syntaxin 1B/2/3 [K08486]
stx2a (129423693): syntaxin 1B/2/3 [K08486]
stx3a (129444311): syntaxin 1B/2/3 [K08486]
stx1b (129455250): syntaxin 1B/2/3 [K08486]
stx11a (129418131): syntaxin 11 [K08487]
stx11b.1 (129429854): syntaxin 11 [K08487]
stx11b.2 (129429855): syntaxin 11 [K08487]
stx19 (129452372): syntaxin 11 [K08487]
stx7l (129429936): syntaxin 7 [K08488]
stx16 (129450631): syntaxin 16 [K08489]
stx5a (129421938): syntaxin 5 [K08490]
stx5al (129423089): syntaxin 5 [K08490]
stx17 (129448421): syntaxin 17 [K08491]
stx18 (129421978): syntaxin 18 [K08492]
vti1a (129421179): vesicle transport through interaction with t-SNAREs 1 [K08493]
gosr1 (129438057): Golgi SNAP receptor complex member 1 [K08495]
gosr2 (129433435): Golgi SNAP receptor complex member 2 [K08496]
129422857: protein transport protein SEC20 [K08497]
bnip1b (129424315): protein transport protein SEC20 [K08497]
bnip1a (141350037): protein transport protein SEC20 [K08497]
stx6 (129453993): syntaxin 6 [K08498]
bet1l (129433610): blocked early in transport 1 [K08504]
bet1 (129455866): blocked early in transport 1 [K08504]
use1 (129454008): unconventional SNARE in the endoplasmic reticulum protein 1 [K08507]
snap29 (129413668): synaptosomal-associated protein 29 [K08509]
vamp1b (129447762): vesicle-associated membrane protein 1 [K08510]
vamp8 (129440123): vesicle-associated membrane protein 8 [K08512]
129447450: vesicle-associated membrane protein 8 [K08512]
vamp4 (129429310): vesicle-associated membrane protein 4 [K08513]
vamp5 (129440124): vesicle-associated membrane protein 5 [K08514]
vamp7 (129422351): vesicle-associated membrane protein 7 [K08515]
ykt6 (129446425): synaptobrevin homolog YKT6 [K08516]
sec22bb (129413624): vesicle transport protein SEC22 [K08517]
129442713: vesicle transport protein SEC22 [K08517]
141350079: vesicle transport protein SEC22 [K08517]
stx4 (129420381): syntaxin 4 [K13502]
vamp2 (129447045): vesicle-associated membrane protein 2 [K13504]
vamp1a (129455308): vesicle-associated membrane protein 2 [K13504]
vamp3 (129427832): vesicle-associated membrane protein 3 [K13505]

The pathway described above: SNARE interactions in vesicular transport - Misgurnus anguillicaudatus (oriental weatherfish)
KEGG pathway manu04130
Class: Genetic Information Processing > Folding, sorting and degradation
